Central Metabolism in Phycicoccus jejuensis NRRL B 24460
Subsystem of EMBL GEMs Phycicoccus jejuensis NRRL B 24460, a genome-scale metabolic model of Phycicoccus jejuensis NRRL B 24460. It holds 5 reactions and 10 genes.
The model file names no subsystems; reactions are grouped by the subsystem or pathway that their identifiers have in BiGG, VMH, KEGG or MetaCyc, so a group may be only a fragment of its pathway.

1. Glycerol-3-phosphate dehydrogenase (FAD) (G3PD), EC 1.1.99.5
   FAD + Glycerol 3-phosphate → Dihydroxyacetone phosphate + FADH2  (cytosol)
   Genes: WP_051749959.1

2. Gamma-hydroxybutyrate dehydrogenase (NADPH) (GHBDHy), EC 1.1.1.-, 1.1.1.
   H+ + NADPH + Succinic semialdehyde ⇌ Gamma-hydroxybutyrate + NADP+  (cytosol)
   Genes: WP_030528705.1

3. Inositol 2-dehydrogenase (INS2D), EC 1.1.1.18
   Myo-Inositol + NAD+ → H+ + NADH + 2-Inosose  (cytosol)
   Genes: WP_030526171.1 or WP_030526177.1 or WP_030529567.1

4. 3-oxoacid CoA-transferase (Succinyl-CoA: acetoacetate) (OCOAT1), EC 2.8.3.5
   Acetoacetate + Succinyl-CoA → Acetoacetyl-CoA + Succinate  (cytosol)
   Genes: WP_030527645.1 and WP_030527646.1

5. Fumarate reductase / succinate dehydrogenase (irreversible) (periplasmic, membrane potential dissipating) (FRD2rpp)
   Menaquinone 8 [cytosol] + Succinate [cytosol] + 2 H+ [periplasm] → Fumarate [cytosol] + 2 H+ [cytosol] + Menaquinol 8 [cytosol]
   Genes: WP_030528932.1 and WP_030528933.1 and WP_030528934.1